Ethanolamine degradation in Mucilaginibacter pineti

Class: Amine and polyamine degradation. Proteins placed by automatic annotation (unreviewed entries).

Member: ethanolamine ammonia-lyase (EC 4.3.1.7). Genes: eutC (SAMN05216464_10180, A0A1G6SWP9), eutB (SAMN05216464_10179, A0A1G6SY31)
  ethanolamine = acetaldehyde + NH4(+) [RHEA:15313]
